# Glutathione metabolism - Filifactor alocis
KEGG pathway faa00480
Organism: Filifactor alocis (Prokaryotes > Bacteria > Clostridia > Filifactor)
Projected from a reference pathway through KEGG orthologs, so not all of it need apply to this organism.
Class: Metabolism > Metabolism of other amino acids

[Reactions]
Glutathione => Glutathione disulfide. Hydrogen peroxide + 2 Glutathione <=> Glutathione disulfide + 2 H2O (R00274, EC 1.11.1.9). Catalysed by glutathione peroxidase: HMPREF0389_01233.
Cys-Gly => Glycine + L-Cysteine. Cys-Gly + H2O <=> L-Cysteine + Glycine (R00899, EC 3.4.11.1, 3.4.13.-). Catalysed by leucyl aminopeptidase: HMPREF0389_01358; dipeptidase D: pepD (HMPREF0389_00126), pepD (HMPREF0389_00773).
R-S-Cysteinylglycine => S-Substituted L-cysteine + Glycine. R-S-Cysteinylglycine + H2O <=> S-Substituted L-cysteine + Glycine (R04951, EC 3.4.11.1, 3.4.13.-). Catalysed by leucyl aminopeptidase: HMPREF0389_01358; dipeptidase D: pepD.

[Compounds on the reference map, across all species]
NADPH; NADP+; Acetyl-CoA; L-Glutamate; Glycine; Glutathione; Ascorbate; L-Ornithine; L-Cysteine; Glutathione disulfide; Putrescine; L-Amino acid; Spermidine; gamma-L-Glutamyl-L-cysteine; Spermine; RX; Cys-Gly; Cadaverine; 5-Oxoproline; Trypanothione; R-S-Glutathione; Trypanothione disulfide; Bis-gamma-glutamylcystine; (5-L-Glutamyl)-L-amino acid; Dehydroascorbate; S-Substituted L-cysteine; S-Substituted N-acetyl-L-cysteine; R-S-Cysteinylglycine; Glutathionylspermidine; Glutathionylspermine; Bis(glutathionyl)spermine; Bis(glutathionyl)spermine disulfide; Aminopropylcadaverine; Glutathionylaminopropylcadaverine; Homotrypanothione; Homotrypanothione disulfide; Tryparedoxin; Tryparedoxin disulfide

[Related pathways]
Arginine biosynthesis; Alanine, aspartate and glutamate metabolism; Cysteine and methionine metabolism; Taurine and hypotaurine metabolism; Cyanoamino acid metabolism
